Organism: Asparagus officinalis
Source: MapMan bin assignment (PLAZA 5.0)

Subgroup 1 (8):
evm.TU.AsparagusV1_01.780.V1.1, evm.TU.AsparagusV1_Unassigned.140.V1.1, evm.TU.AsparagusV1_01.581.V1.1, evm.TU.AsparagusV1_07.1882.V1.1, evm.TU.AsparagusV1_07.1941.V1.1, evm.TU.AsparagusV1_08.2563.V1.1, evm.TU.AsparagusV1_01.696.V1.1, evm.TU.AsparagusV1_08.465.V1.1

Subgroup 2 (4):
evm.TU.AsparagusV1_03.1366.V1.1, evm.TU.AsparagusV1_07.2604.V1.1, evm.TU.AsparagusV1_08.3512.V1.1, evm.TU.AsparagusV1_07.3657.V1.1

Subgroup 3 (2):
evm.TU.AsparagusV1_02.1958.V1.1, evm.TU.AsparagusV1_08.3042.V1.1

MapMan bin: Protein homeostasis > protein quality control > Hsp60 chaperone system
Identifier: 19.1.7
Parent bin: Protein homeostasis > protein quality control
Child terms with annotated genes: Protein homeostasis > protein quality control > Hsp60 chaperone system > chaperone (Hsp60) (8); Protein homeostasis > protein quality control > Hsp60 chaperone system > Hsp60-co-chaperone (Hsp20) (4); Protein homeostasis > protein quality control > Hsp60 chaperone system > Hsp60-co-chaperone (Hsp10) (2)
